7,8-dihydroneopterin triphosphate biosynthesis in Brevibacillus antibioticus

Class: Cofactor biosynthesis. Proteins placed by automatic annotation (unreviewed entries).

Sub-pathway: 7,8-dihydroneopterin triphosphate from GTP
Step 1 of 1: GTP cyclohydrolase I (EC 3.5.4.16). Genes: folE (E8L90_10440, A0A4U2Y5L9)
  GTP + H2O = 7,8-dihydroneopterin 3'-triphosphate + formate + H(+) [RHEA:17473]
